brassinosteroids inactivation

Organism: Catharanthus roseus
Source: CroseusCyc enzyme list, placed on PMN pathways by enzyme name (computationally predicted pathway/genome database)

Identifier: PWY-6546
Pathway class: Metabolite Inactivation; Metabolic Clusters; Plant Hormone Degradation
Linked pathways: brassinolide -> brassinosteroid biosynthesis II -> brassinosteroid biosynthesis I; castasterone -> brassinosteroid biosynthesis II -> brassinosteroid biosynthesis I
Evidence in the reference record: experimental
References: PMID 14605216, 16214889

Summary (from the reference record of this pathway):
Brassinosteroids (BR) are growth-promoting plant hormones. Brassinolide is the most active BR, whereas 26-hydroxybrassinolide is an inactive hormone [PMID 14605216]. Two CYP450s have been identified in Arabidopsis to inactivate BR, however via different biochemical mechanisms. CYP734A1 (previously called CYP72B1) was shown, biochemically and genetically, to be a C-26 hydroxylase that inactivates BR by converting brassinolide and castasteron to 26-hydroxybrassinolide and 26-hydroxycastasterone, respectively [PMID 14605216]. CYP72C1 is a homolog of CYP734A1. Although metabolite analysis of CYP72C1 over-expression mutant indicated that brassinolide, castasterone, 6-deoxocastasterone, 3-dehydro-6-deoxoteasterone, 6-deoxotyphasterol and typhasterol are all potential substrates of CYP72C1, no corresponding C-26 hydroxylation products was found [PMID 15773851]. The mode of action for CYP72C1 is unclear. In addition to 26-hydroxylation, BR may be inactivated by 23-O-glucosulation. Over-expression of the Arabidopsis UDP-glucosyltransferase UGT73C5 in Arabidopsis plants led to BR-deficient phenotypes. Feeding the UGT73C5-overexpressing plants with castasterone (CS) and brassinolide (BL) caused a two orders of magnitude increase of 23-O-glucosides of CS and BL. The results suggested a role of glucosylation by UGT73C5 in BR homeostasis [PMID 16214889]. A brassinosteroid sulfotransferase activity was also found in Arabidopsis which indicating another possible route of BR-inactivation [PMID 17039368].

Steps:
1. castasterone + 3'-phosphoadenylyl-sulfate => a castasterone-sulfate + adenosine 3',5'-bisphosphate (EC 2.8.2; RXN-10876)
   no enzyme is linked to this step in the database
2. brassinolide + 3'-phosphoadenylyl-sulfate => a brassinolide sulfate + adenosine 3',5'-bisphosphate (EC 2.8.2; RXN-10875)
   no enzyme is linked to this step in the database
3. brassinolide + UDP-α-D-glucose => brassinolide-23-O-glucoside + UDP + H+ (EC 2.4.1; RXNQT-4397)
   no enzyme is linked to this step in the database
4. castasterone + UDP-α-D-glucose => castasterone-23-O-glucoside + UDP + H+ (EC 2.4.1; RXNQT-4398)
   no enzyme is linked to this step in the database
5. brassinolide + dioxygen + a reduced two electron carrier => 26-hydroxybrassinolide + H2O + an oxidized electron carrier (RXN-11541)
   enzyme: brassinolide C-26 hydroxylase, encoded by CRO_114351, CRO_114352, CRO_122658, CRO_131799, CRO_135063, CRO_127769, CRO_111439
6. castasterone + dioxygen + a reduced two electron carrier => 26-hydroxycastasterone + H2O + an oxidized electron carrier (EC 1.14.14; RXN-11540)
   enzyme: castasterone C-26 hydroxylase, encoded by CRO_114351, CRO_114352, CRO_122658, CRO_131799, CRO_135063, CRO_127769, CRO_111439

Genes (7): CRO_114351, CRO_114352, CRO_122658, CRO_131799, CRO_135063, CRO_127769, CRO_111439
